5-phospho-alpha-D-ribose 1-diphosphate biosynthesis in Atribacter laminatus

Class: Metabolic intermediate biosynthesis. Proteins placed by automatic annotation (unreviewed entries).

Sub-pathway: 5-phospho-alpha-D-ribose 1-diphosphate from D-ribose 5-phosphate (route I)
Step 1 of 1: ribose-phosphate diphosphokinase (EC 2.7.6.1). Genes: prs (RT761_00462, A0A7T1F204)
  D-ribose 5-phosphate + ATP = 5-phospho-alpha-D-ribose 1-diphosphate + AMP + H(+) [RHEA:15609]

Not placed at a step:
Member: phosphopentomutase (EC 5.4.2.7). Genes: deoB (RT761_02535, A0A7T1ANR2)
  2-deoxy-alpha-D-ribose 1-phosphate = 2-deoxy-D-ribose 5-phosphate [RHEA:27658]
  alpha-D-ribose 1-phosphate = D-ribose 5-phosphate [RHEA:18793]
